Vitamins and Cofactor Biosynthesis in Cucumibacter marinus DSM 18995
Subsystem of EMBL GEMs Cucumibacter marinus DSM 18995, a genome-scale metabolic model of Cucumibacter marinus DSM 18995. It holds 4 reactions and 4 genes.
The model file names no subsystems; reactions are grouped by the subsystem or pathway that their identifiers have in BiGG, VMH, KEGG or MetaCyc, so a group may be only a fragment of its pathway.

- Coenzyme A + H2O => 2 H+ + Pantetheine 4'-phosphate + Adenosine 3',5'-bisphosphate in the cytosol. Acyl Carrier Protein Synthase (EC 3.6.1.-), encoded by WP_051332317.1.
- D-4'-Phosphopantothenate + CTP + L-Cysteine => N-((R)-4-Phosphopantothenoyl)-L-cysteine + CDP + H+ + Phosphate in the cytosol. Phosphopantothenate-cysteine ligase (EC 6.3.2.5), encoded by WP_029041062.1.
- 2 S-Adenosyl-L-methionine + Coproporphyrinogen III + 2 Nicotinamide adenine dinucleotide phosphate - reduced + 2 Ferredoxin (oxidized form 4:2) => 2 CO2 + 2 5'-Deoxyadenosine + 2 H+ + 2 L-Methionine + 2 Nicotinamide adenine dinucleotide phosphate + Protoporphyrinogen IX + 2 Ferredoxin (reduced form 4:2) in the cytosol. Oxygen Independent coproporphyrinogen-III oxidase, encoded by WP_029040996.1.
- 2-C-methyl-D-erythritol 2,4-cyclodiphosphate + H+ + Ferredoxin (reduced form 4:2) => 1-hydroxy-2-methyl-2-(E)-butenyl 4-diphosphate + H2O + Ferredoxin (oxidized form 4:2) in the cytosol. 2C-methyl-D-erythritol 2,4 cyclodiphosphate dehydratase, encoded by WP_029042301.1.